Organism: Brachybacterium aquaticum. Proteins placed by automatic annotation (unreviewed entries).

Other members. Genes: HNR70_002225 (A0A841AGL5)

Pathway: L-methionine biosynthesis via salvage pathway (amino-acid biosynthesis) in Brachybacterium aquaticum.
